tRNA modification in Sulfuriflexus mobilis aks1

Genome GCF_003967195.1 (Gammaproteobacteria); 40 of 67 orthologous groups present.

- DusA, tRNA-dihydrouridine synthase (COG0042; EC 1.3.1.91): EL386_RS14385 (WP_126456913.1, 328 aa)
  (1) 5,6-dihydrouridine(20) in tRNA + NADP(+) = uridine(20) in tRNA + NADPH + H(+). (2) 5,6-dihydrouridine(20) in tRNA + NAD(+) = uridine(20) in tRNA + NADH + H(+)
- MiaA, tRNA A37 N6-isopentenylltransferase MiaA (COG0324; EC 2.5.1.75): EL386_RS10155 (WP_126455891.1, 313 aa)
  adenosine(37) in tRNA + dimethylallyl diphosphate = N(6)-dimethylallyladenosine(37) in tRNA + diphosphate
- MiaB, tRNA A37 methylthiotransferase MiaB (COG0621; EC 2.8.4.3): EL386_RS02900 (WP_126453166.1, 444 aa)
  N(6)-dimethylallyladenosine(37) in tRNA + (sulfur carrier)-SH + AH2 + 2 S-adenosyl-L-methionine = 2-methylsulfanyl-N(6)-dimethylallyladenosine(37) in tRNA + (sulfur carrier)-H + 5'-deoxyadenosine + L-methionine + A + S-adenosyl-L-homocysteine + 2 H(+)
- TsaB, tRNA A37 threonylcarbamoyladenosine modification protein TsaB (COG1214): EL386_RS05495 (WP_126454214.1, 228 aa)
- TsaC, tRNA A37 threonylcarbamoyladenosine synthetase subunit TsaC/SUA5/YrdC (COG0009; EC 2.7.7.87): EL386_RS06915 (WP_126454716.1, 206 aa), EL386_RS15160 (WP_126457056.1, 192 aa)
  L-threonine + hydrogencarbonate + ATP = L-threonylcarbamoyladenylate + diphosphate + H2O
- TsaD, tRNA A37 threonylcarbamoyltransferase TsaD (COG0533; EC 2.3.1.234): EL386_RS14885 (WP_126457005.1, 340 aa)
  L-threonylcarbamoyladenylate + adenosine(37) in tRNA = N(6)-L-threonylcarbamoyladenosine(37) in tRNA + AMP + H(+)
- TsaE, tRNA A37 threonylcarbamoyladenosine biosynthesis protein TsaE (COG0802): EL386_RS10170 (WP_126455897.1, 151 aa)
- TcdA, tRNA A37 threonylcarbamoyladenosine dehydratase (COG1179): EL386_RS12355 (WP_126456546.1, 270 aa)
- Bud32, tRNA A37 threonylcarbamoyltransferase component Bud32 (COG3642): EL386_RS14260 (WP_126456893.1, 485 aa), EL386_RS14265 (WP_126456894.1, 260 aa)
- TrmB, tRNA G46 N7-methylase TrmB (COG0220; EC 2.1.1.33): EL386_RS00850 (WP_126452345.1, 233 aa)
  guanosine(46) in tRNA + S-adenosyl-L-methionine = N(7)-methylguanosine(46) in tRNA + S-adenosyl-L-homocysteine
- TrmD, tRNA G37 N-methylase TrmD (COG0336; EC 2.1.1.228): EL386_RS09885 (WP_126455776.1, 250 aa)
  guanosine(37) in tRNA + S-adenosyl-L-methionine = N(1)-methylguanosine(37) in tRNA + S-adenosyl-L-homocysteine + H(+)
- MnmA, tRNA U34 2-thiouridine synthase MnmA/TrmU, contains the PP-loop ATPase domain (COG0482; EC 2.8.1.13): EL386_RS00050 (WP_126452053.1, 348 aa), EL386_RS08400 (WP_126455244.1, 371 aa)
  S-sulfanyl-L-cysteinyl-[protein] + uridine(34) in tRNA + AH2 + ATP = 2-thiouridine(34) in tRNA + L-cysteinyl-[protein] + A + AMP + diphosphate + H(+)
- MnmC, tRNA U34 5-methylaminomethyl-2-thiouridine-forming methyltransferase MnmC (COG4121; EC 2.1.1.61): EL386_RS06740 (WP_126454660.1, 654 aa)
  5-aminomethyl-2-thiouridine(34) in tRNA + S-adenosyl-L-methionine = 5-methylaminomethyl-2-thiouridine(34) in tRNA + S-adenosyl-L-homocysteine + H(+)
- MnmE, tRNA U34 5-carboxymethylaminomethyl modifying GTPase MnmE/TrmE (COG0486): EL386_RS15520 (WP_197722122.1, 448 aa)
- MnmG, tRNA U34 5-carboxymethylaminomethyl modifying enzyme MnmG/GidA (COG0445): EL386_RS15495 (WP_126457160.1, 642 aa)
- PcnB, tRNA nucleotidyltransferase/poly(A) polymerase (COG0617; EC 2.7.7.72): EL386_RS04995 (WP_126454026.1, 474 aa), EL386_RS14800 (WP_126456991.1, 404 aa)
  a tRNA precursor + 2 CTP + ATP = a tRNA with a 3' CCA end + 3 diphosphate
- QueA, S-adenosylmethionine:tRNA-ribosyltransferase-isomerase (queuine synthetase) (COG0809; EC 2.4.99.17): EL386_RS05080 (WP_126454055.1, 343 aa)
  7-aminomethyl-7-carbaguanosine(34) in tRNA + S-adenosyl-L-methionine = epoxyqueuosine(34) in tRNA + adenine + L-methionine + 2 H(+)
- QueC, 7-cyano-7-deazaguanine synthase (queuosine biosynthesis) (COG0603; EC 6.3.4.20): EL386_RS04075 (WP_126453687.1, 229 aa)
  7-carboxy-7-carbaguanine + NH4(+) + 2 ATP = 7-cyano-7-carbaguanine + 2 AMP + 2 diphosphate + 2 H(+)
- QueD, 6-pyruvoyl-tetrahydropterin synthase (COG0720; EC 4.1.2.50): EL386_RS10890 (WP_126456146.1, 126 aa)
  7,8-dihydroneopterin 3'-triphosphate + H2O = 6-carboxy-5,6,7,8-tetrahydropterin + triphosphate + acetaldehyde + 2 H(+)
- QueE, 7-carboxy-7-deazaguanine synthase NrdG/QueE (COG0602; EC:4.3.99.3): EL386_RS04070 (WP_126453685.1, 213 aa)
  6-carboxy-5,6,7,8-tetrahydropterin + H(+) = 7-carboxy-7-carbaguanine + NH4(+)
- QueFC, NADPH-dependent 7-cyano-7-deazaguanine reductase QueF, C-terminal domain (COG0780; EC 1.7.1.13): EL386_RS06785 (WP_126454672.1, 129 aa)
  7-aminomethyl-7-carbaguanine + 2 NADP(+) = 7-cyano-7-carbaguanine + 2 NADPH + 3 H(+)
- QueG, Epoxyqueuosine reductase QueG (queuosine biosynthesis) (COG1600; EC 1.17.99.6): EL386_RS10180 (WP_126455902.1, 357 aa)
  epoxyqueuosine(34) in tRNA + AH2 = queuosine(34) in tRNA + A + H2O
- SpoU, tRNA G18 (ribose-2'-O)-methylase SpoU (COG0566; EC 2.1.1.34): EL386_RS10040 (WP_126455842.1, 247 aa)
  guanosine(18) in tRNA + S-adenosyl-L-methionine = 2'-O-methylguanosine(18) in tRNA + S-adenosyl-L-homocysteine + H(+)
- TadA, tRNA(Arg) A34 adenosine deaminase TadA (COG0590; EC 3.5.4.33): EL386_RS05255 (WP_126454126.1, 157 aa)
  adenosine(34) in tRNA + H2O + H(+) = inosine(34) in tRNA + NH4(+)
- RluF, tRNA(Tyr)-35 pseudouridylate synthase RluF (COG1187): EL386_RS06935 (WP_126454722.1, 269 aa), EL386_RS08385 (WP_126455238.1, 179 aa)
- Tgt, Queuine/archaeosine tRNA-ribosyltransferase (COG0343; EC 2.4.2.29): EL386_RS05085 (WP_126454058.1, 371 aa)
  7-aminomethyl-7-carbaguanine + guanosine(34) in tRNA = 7-aminomethyl-7-carbaguanosine(34) in tRNA + guanine
- TilS, tRNA(Ile)-lysidine synthase TilS/MesJ or tRNA-C32 2-thiocytidine synthase TtcA (COG0037; EC 6.3.4.19;EC 2.8.1.-): EL386_RS09220 (WP_232020188.1, 453 aa), EL386_RS11195 (WP_232020198.1, 270 aa)
  cytidine(34) in tRNA(Ile2) + L-lysine + ATP = lysidine(34) in tRNA(Ile2) + AMP + diphosphate + H(+)
- Trm4, tRNA-C34 or C48 C5-methylase Trm4/Trm9 (COG0144; EC:2.1.1.229;EC 2.1.1.-): EL386_RS15125 (WP_126457049.1, 449 aa)
  5-(carboxymethyl)uridine(34) in tRNA + S-adenosyl-L-methionine = 5-(2-methoxy-2-oxoethyl)uridine(34) in tRNA + S-adenosyl-L-homocysteine
- Trm7, tRNA-C32/G34 (ribose-2'-O)-methylase Trm7 (COG0293; EC 2.1.1.205): EL386_RS06560 (WP_126454600.1, 208 aa)
  cytidine(32)/guanosine(34) in tRNA + 2 S-adenosyl-L-methionine = 2'-O-methylcytidine(32)/2'-O-methylguanosine(34) in tRNA + 2 S-adenosyl-L-homocysteine + 2 H(+)
- TrmA, tRNA/tmRNA/rRNA uracil-C5-methylase, TrmA/RlmC/RlmD family (COG2265; EC 2.1.1.35;EC 2.1.1.189;EC 2.1.1.190): EL386_RS08975 (WP_126455446.1, 445 aa)
  uridine(54) in tRNA + S-adenosyl-L-methionine = 5-methyluridine(54) in tRNA + S-adenosyl-L-homocysteine + H(+); uridine(747) in 23S rRNA + S-adenosyl-L-methionine = 5-methyluridine(747) in 23S rRNA + S-adenosyl-L-homocysteine + H(+); uridine(1939) in 23S rRNA + S-adenosyl-L-methionine = 5-methyluridine(1939) in 23S rRNA + S-adenosyl-L-homocysteine + H(+)
- TrmJ, tRNA-C32,U32 (ribose-2'-O)-methylase TrmJ or a related methyltransferase (COG0565; EC 2.1.1.200): EL386_RS05115 (WP_126457235.1, 241 aa)
  (1) cytidine(32) in tRNA + S-adenosyl-L-methionine = 2'-O-methylcytidine(32) in tRNA + S-adenosyl-L-homocysteine + H(+). (2) uridine(32) in tRNA + S-adenosyl-L-methionine = 2'-O-methyluridine(32) in tRNA + S-adenosyl-L-homocysteine + H(+)
- Dcm, tRNA-C38 C5-methylase DNMT2/TRDMT1 (COG0270; EC 2.1.1.204): EL386_RS05910 (WP_126454364.1, 361 aa)
  cytidine(38) in tRNA + S-adenosyl-L-methionine = 5-methylcytidine(38) in tRNA + S-adenosyl-L-homocysteine + H(+)
- CmoM, tRNA-U34 5-carboxymethoxyuridine methylase CmoM (COG2227; EC:2.1.1.-): EL386_RS03770 (WP_126453575.1, 197 aa), EL386_RS06995 (WP_126454741.1, 234 aa), EL386_RS07580 (WP_126454955.1, 265 aa), EL386_RS08660 (WP_126455330.1, 378 aa), EL386_RS08860 (WP_126455406.1, 408 aa), EL386_RS13630 (WP_126456778.1, 194 aa), EL386_RS15095 (WP_126457043.1, 192 aa), EL386_RS15285 (WP_197722121.1, 200 aa)
- TapT, tRNA-U47 aminocarboxypropyltransferase TapT (COG1187; EC:2.5.1.25): EL386_RS06935 (WP_126454722.1, 269 aa), EL386_RS08385 (WP_126455238.1, 179 aa)
  a uridine in tRNA + S-adenosyl-L-methionine = a 3-[(3S)-3-amino-3-carboxypropyl]uridine in tRNA + S-methyl-5'-thioadenosine + H(+)
- TrmL, tRNA(Leu) C34 or U34 (ribose-2'-O)-methylase TrmL, contains SPOUT domain (COG0219; EC 2.1.1.207): EL386_RS00145 (WP_126457173.1, 154 aa), EL386_RS06095 (WP_126454435.1, 173 aa)
  (1) cytidine(34) in tRNA + S-adenosyl-L-methionine = 2'-O-methylcytidine(34) in tRNA + S-adenosyl-L-homocysteine + H(+). (2) 5-carboxymethylaminomethyluridine(34) in tRNA(Leu) + S-adenosyl-L-methionine = 5-carboxymethylaminomethyl-2'-O-methyluridine(34) in tRNA(Leu) + S-adenosyl-L-homocysteine + H(+)
- TrmR, tRNA 5-hydroxyU34 O-methylase TrmR/YrrM (COG4122; EC 2.1.1.-): EL386_RS14240 (WP_126456889.1, 242 aa)
- Trm14, tRNA-G6 N2-methylase Trm14 (COG0116; EC 2.1.1.256): EL386_RS02840 (WP_126453130.1, 708 aa)
  guanosine(6) in tRNA + S-adenosyl-L-methionine = N(2)-methylguanosine(6) in tRNA + S-adenosyl-L-homocysteine + H(+)
- TruA, tRNA-U38,U39,U40 pseudouridine synthase TruA (COG0101; EC 5.4.99.12): EL386_RS10640 (WP_197722059.1, 260 aa)
  uridine(38/39/40) in tRNA = pseudouridine(38/39/40) in tRNA
- TruB, tRNA-U55 pseudouridine synthase TruB (COG0130; EC 5.4.99.25): EL386_RS06715 (WP_126454650.1, 305 aa)
  uridine(55) in tRNA = pseudouridine(55) in tRNA
- TruD, tRNA(Glu) U13 pseudouridine synthase TruD (COG0585; EC 5.4.99.27): EL386_RS09185 (WP_232020187.1, 346 aa)
  uridine(13) in tRNA = pseudouridine(13) in tRNA
Not found in this genome: MiaE (COG4445), Pcc1 (COG2892), Trm11 (COG1041), CCA1 (COG1746), Cgi121 (COG1617), Gcd14 (COG2519), Pus10 (COG1258), SEN2 (COG1676), SelU (COG2603), Tan1 (COG1818), Thg1 (COG4021), TiaS (COG1571), TmcA (COG1444), TmcAL (COG1323), Trl1 (COG5324), Trm5 (COG2520), TrmFO (COG1206), CmoB (COG0500), TrmK (COG2384), TrmN6 (COG4123), TrmO (COG1720), TrmY (COG1901), Trm1 (COG1867), Trm10 (COG2419), Tyw1 (COG0731), Tyw3 (COG1590),  (COG2117)
